Fanconi anemia pathway - Natator depressus (flatback sea turtle)
KEGG pathway nds03460
Organism: Natator depressus (flatback sea turtle) (Eukaryotes > Animals > Reptiles > Testudines)
Derived from the reference map by orthology, which does not show that the pathway is active here.
Only part of this genome's gene assignments is listed here.
Class: Genetic Information Processing > Replication and repair

Interactions and regulation (reference wiring, genes placed by orthology)
- ATR phosphorylates FANCG and FANCI.
- WDR48 inhibits FANCL.
- TELO2 activates ATR.
- ATR phosphorylates BRCA1.
- The complex of FANCG + FANCL + CENPX + FANCC + HES1/HES4 + FANCE + FANCF ubiquitinates FANCI and FANCD2.
- FANCD2 activates BRCA2 and FAN1.
- BRCA2 activates RAD51.
- FAN1 activates MLH1.
- The complex of BLM + RMI1 + RMI2 + TOP3A/TOP3B binds RPA1/RPA3.

Genes
- REV3L (141984831): DNA polymerase zeta [K02350; EC 2.7.7.7]
- TOP3A (141994753): DNA topoisomerase III [K03165; EC 5.6.2.1]
- TOP3B (141999288): DNA topoisomerase III [K03165; EC 5.6.2.1]
- POLH (141984134): DNA polymerase eta [K03509; EC 2.7.7.7]
- POLI (141987222): DNA polymerase iota [K03510; EC 2.7.7.7]
- POLK (141987404): DNA polymerase kappa [K03511; EC 2.7.7.7]
- RAD51 (141989257): DNA repair protein RAD51 [K04482]
- HES1 (141993313): hairy and enhancer of split 1 [K06054]
- HES4 (142000661): hairy and enhancer of split 1 [K06054]
- ATR (141993959): serine/threonine-protein kinase ATR [K06640; EC 2.7.11.1]
- RPA1 (142000209): replication factor A1 [K07466]
- MLH1 (141982898): DNA mismatch repair protein MLH1 [K08734]
- BRCA2 (141991166): breast cancer 2 susceptibility protein [K08775]
- MUS81 (141991428): crossover junction endonuclease MUS81 [K08991; EC 3.1.22.-]
- SLX4 (141995003): structure-specific endonuclease subunit SLX4 (BTB/POZ domain-containing protein 12) [K10484]
- BRCA1 (141978698): breast cancer type 1 susceptibility protein [K10605; EC 2.3.2.27]
- FANCL (141985412): E3 ubiquitin-protein ligase FANCL [K10606; EC 2.3.2.27]
- RPA3 (141983123): replication factor A3 [K10740]
- ERCC4 (141994408): DNA excision repair protein ERCC-4 [K10848; EC 3.1.-.-]
- FANCC (141987634): fanconi anemia group C protein [K10890]
- FANCD2 (141990788): fanconi anemia group D2 protein [K10891]
- FANCE (141975663): fanconi anemia group E protein [K10892]
- FANCF (141988990): fanconi anemia group F protein [K10893]
- FANCG (141987154): fanconi anemia group G protein [K10894]
- FANCI (141995338): fanconi anemia group I protein [K10895]
- PALB2 (141994694): partner and localizer of BRCA2 [K10897]
- BLM (141995445): bloom syndrome protein [K10901; EC 5.6.2.4]
- RMI1 (141987647): RecQ-mediated genome instability protein 1 [K10990]
- TELO2 (141995041): telomere length regulation protein [K11137]
- CENPX (141999048): centromere protein X [K15360]
- WDR48 (141983319): WD repeat-containing protein 48 [K15361]
- FAN1 (141995202): fanconi-associated nuclease 1 [K15363; EC 3.1.21.-, 3.1.4.1]
- RMI2 (141994414): RecQ-mediated genome instability protein 2 [K15365]
- POLN (141986980): DNA polymerase nu [K16618; EC 2.7.7.7]
